"misc > nitrilases, nitrile lyases, berberine bridge enzymes, reticuline oxidases, troponine reductases;secondary metabolism > N misc > alkaloid-like"
Chlamydomonas reinhardtii, MapMan bin assignment (MapMan 3, JGI v5.5)

Parent bin: "misc > nitrilases, nitrile lyases, berberine bridge enzymes, reticuline oxidases, troponine reductases;secondary metabolism > N misc

Genes assigned to this bin (1):
- CHLRE_01g028600v5 (uncharacterized protein)
